Gene set: KEGG_ORIGIN_RECOGNITION_COMPLEX_SUBUNIT_6
Species: Populus trichocarpa
Database: PlantGSEA
Description: origin recognition complex subunit 6

Genes (1):
Potri.011G083700
